NAALAD2: predicted functional interactions
Reactome functional interaction network. Organism: Homo sapiens.

- NAALAD2 has a predicted functional interaction (classifier score) with FOLH1 (0.89).